Organism: Daphnia galeata. Proteins placed by automatic annotation (unreviewed entries).

Sub-pathway: N-acetyl-alpha-D-glucosamine 1-phosphate from alpha-D-glucosamine 6-phosphate (route I)
Step 1 of 2: glucosamine-phosphate N-acetyltransferase (EC 2.3.1.4). Genes: DGAL_LOCUS3202 (A0A8J2RE85)
  D-glucosamine 6-phosphate + acetyl-CoA = N-acetyl-D-glucosamine 6-phosphate + CoA + H(+) [RHEA:10292]
Step 2 of 2: phosphoacetylglucosamine mutase (EC 5.4.2.3). Genes: DGAL_LOCUS6291 (A0A8J2RJH0)
  N-acetyl-alpha-D-glucosamine 1-phosphate = N-acetyl-D-glucosamine 6-phosphate [RHEA:23804]

Pathway: UDP-N-acetyl-alpha-D-glucosamine biosynthesis (nucleotide-sugar biosynthesis) in Daphnia galeata.
